Complex: Predicted complex DGCR6-NPAP1-REXO1-SDK2 and others
Organism: Homo sapiens
Complex Portal accession: CPX-25435

Components:
1. DGCR6 (Protein DGCR6, UniProt Q14129)
2. SDK2 (Protein sidekick-2, UniProt Q58EX2)
3. XKR4 (XK-related protein 4, UniProt Q5GH76)
4. REXO1 (RNA exonuclease 1 homolog, UniProt Q8N1G1)
5. NPAP1 (Nuclear pore-associated protein 1, UniProt Q9NZP6)

hu.MAP: huMAP3_12252.1
Evidence: machine learning method evidence used in automatic assertion (ECO:0008004)